Isopentenyl diphosphate biosynthesis via mevalonate pathway in Halorubrum lipolyticum DSM 21995

Class: Isoprenoid biosynthesis. Proteins placed by automatic annotation (unreviewed entries).

Sub-pathway: isopentenyl diphosphate from (R)-mevalonate
Step 1 of 3: mevalonate kinase (EC 2.7.1.36). Genes: mvk (C469_16153, M0NHD8)
  (R)-mevalonate + ATP = (R)-5-phosphomevalonate + ADP + H(+) [RHEA:17065]
